Transport, Outer Membrane in Halothermothrix orenii H 168 H 168 DSM 9562
Subsystem of EMBL GEMs Halothermothrix orenii H 168 H 168 DSM 9562, a genome-scale metabolic model of Halothermothrix orenii H 168 H 168 DSM 9562. It holds 6 reactions and 1 gene.
The model file names no subsystems; reactions are grouped by the subsystem or pathway that their identifiers have in BiGG, VMH, KEGG or MetaCyc, so a group may be only a fragment of its pathway.

- 3-Methylbutanoic acid [extracellular space] <=> 3-Methylbutanoic acid [periplasm]. 3-methylbutanoic acid transport via diffusion (extracellular to periplasm), encoded by WP_015923397.1.
- Fe-enterobactin [extracellular space] + H+ [periplasm] => H+ [cytosol] + Fe-enterobactin [periplasm]. Fe-enterobactin transport via ton system (extracellular), no gene assigned.
- Guanine [extracellular space] <=> Guanine [periplasm]. Guanine transport via diffusion (extracellular to periplasm), encoded by WP_015923397.1.
- 4-Hydroxyphenylacetate [extracellular space] <=> 4-Hydroxyphenylacetate [periplasm]. 4-hydroxyphenylacetate transport via diffusion (extracellular to periplasm), no gene assigned.
- KDO(2)-lipid IV(A) [periplasm] => KDO(2)-lipid IV(A) [extracellular space]. KDO(2)-lipid IV A transport via vector (periplasm to extracellular), no gene assigned.
- Toluene [extracellular space] <=> Toluene [periplasm]. Toluene  outer membrane porin transport, encoded by WP_015923397.1.